Cytoskeleton organisation > microtubular network > Kinesin microtubule-based motor protein activities > motor protein (Kinesin-13)
Davidia involucrata, MapMan bin assignment (PLAZA 5.0)

Identifier: 20.1.3.11
Parent bin: Cytoskeleton organisation > microtubular network > Kinesin microtubule-based motor protein activities

Genes assigned to this bin (6):
Dinv36631 Dinv44375 Dinv41602 Dinv38036 Dinv30499 Dinv29751
